Pathway: Toluene degradation - Mucisphaera calidilacus
KEGG pathway mcad00623
Organism: Mucisphaera calidilacus (Prokaryotes > Bacteria > Planctomycetota > Mucisphaera)
Derived from the reference map by orthology, which does not show that the pathway is active here.
Class: Metabolism > Xenobiotics biodegradation and metabolism

Reactions
4-Cresol => 4-Hydroxybenzaldehyde. 4-Cresol + 4 Oxidized azurin + H2O <=> 4-Hydroxybenzaldehyde + 4 Reduced azurin + 4 H+ (R02675, EC 1.17.9.1). Catalysed by 4-cresol dehydrogenase (hydroxylating) flavoprotein subunit: pchF (Pan265_01410).
2,4-Dimethylphenol => 4-Hydroxy-3-methylbenzaldehyde. 2,4-Dimethylphenol + 4 Oxidized azurin + H2O <=> 4-Hydroxy-3-methylbenzaldehyde + 4 Reduced azurin + 4 H+ (R11194, EC 1.17.9.1). Catalysed by 4-cresol dehydrogenase (hydroxylating) flavoprotein subunit: pchF.
